Na+-translocating NADH dehydrogenase in Nitrospira defluvii

Genome GCA_000196815.1 (Other_Bacteria); 1 of 7 orthologous groups present.

- NqrB, Na+-transporting NADH:ubiquinone oxidoreductase, subunit NqrB (COG1805; EC 7.2.1.1): NIDE1172 (CBK40929.1, 759 aa)
  a ubiquinone + n Na(+)(in) + NADH + H(+) = a ubiquinol + n Na(+)(out) + NAD(+)
Not found in this genome: NqrA (COG1726), NqrC (COG2869), NqrD (COG1347), NqrE (COG2209), NqrF (COG2871), NqrM (COG2991)
